Organism: Drosophila melanogaster

Inferred computationally, by protein orthology, from the curated human pathway; names of forms and residue numbers follow that pathway's proteins.

Steps (the source gives no order):

1. PHF20 binds TP53 dimethylated on K370 and K382
MBD-R2(1-1012) + Me2-K370,K382-TP53 Tetramer -> PHF20:Me2-K370,K382-TP53 Tetramer
Takes place in: nucleoplasm
Where:
  Me2-K370,K382-TP53 Tetramer = complex of 4 Me2K-370,382-TP53 (p53)
  Me2K-370,382-TP53 (p53): with N6,N6-dimethyl-L-lysine at 370, N6,N6-dimethyl-L-lysine at 382
  PHF20:Me2-K370,K382-TP53 Tetramer = complex of MBD-R2(1-1012), Me2-K370,K382-TP53 Tetramer
Evidence (PubMed): 22864287

2. TP53 binds POU4F2
acj6(1-409) + p-S15,S20-TP53 Tetramer -> p-S15,S20-TP53 Tetramer:POU4F2
Takes place in: nucleoplasm
Where:
  p-S15,S20-TP53 Tetramer = complex of 4 p-S15,S20-TP53 (p53)
  p-S15,S20-TP53 (p53): with O-phospho-L-serine at 20, O-phospho-L-serine at 15
  p-S15,S20-TP53 Tetramer:POU4F2 = complex of acj6(1-409), p-S15,S20-TP53 Tetramer
Evidence (PubMed): 25356872, 17145718
Follows, from another pathway: CHEK2 phosphorylates TP53; CHEK1 phosphorylates TP53

3. AKT phosphorylates PHF20
MBD-R2(1-1012) + ATP -> ADP + phospho-MBD-R2
Takes place in: nucleoplasm
Catalysed by: Active AKT, protein serine/threonine kinase activity (EC 2.7.11.-)
Where:
  phospho-MBD-R2: with O-phospho-L-serine at 291
  Active AKT = any of p-T308,S473-AKT1 (Akt), p-T309,S474-AKT2 (Akt), p-T305,S472-AKT3 (Akt)
  p-T308,S473-AKT1 (Akt): with O-phospho-L-threonine at 308, O-phospho-L-serine at 473
  p-T309,S474-AKT2 (Akt): with O-phospho-L-threonine at 309, O-phospho-L-serine at 474
  p-T305,S472-AKT3 (Akt): with O-phospho-L-threonine at 305, O-phospho-L-serine at 472
Evidence (PubMed): 22975685

4. p53 family members bind ASPP1 or ASPP2
ASPP + p-S15,S20-TP53,TP63,TP73 -> (p-S15,S20-TP53,TP63,TP73):(PPP1R13B,TP53BP2)
Takes place in: nucleoplasm
Where:
  p-S15,S20-TP53,TP63,TP73 = any of p-S15,S20-TP53 Tetramer, TP63 Tetramer, TP73 Tetramer
  TP63 Tetramer = complex of 4 TP63 (p53)
  TP73 Tetramer = complex of 4 TP73 (p53)
  (p-S15,S20-TP53,TP63,TP73):(PPP1R13B,TP53BP2) = complex of ASPP, p-S15,S20-TP53,TP63,TP73
Evidence (PubMed): 11684014, 14729977, 18676979, 18275817
Follows, from another pathway: CHEK2 phosphorylates TP53; CHEK1 phosphorylates TP53

5. TP53 binds POU4F1
p-S15,S20-TP53 Tetramer + acj6(1-419) -> p-S15,S20-TP53 Tetramer:POU4F1
Takes place in: nucleoplasm
Where:
  p-S15,S20-TP53 Tetramer:POU4F1 = complex of p-S15,S20-TP53 Tetramer, acj6(1-419)
Evidence (PubMed): 15598651, 12203124, 10329733
Follows, from another pathway: CHEK2 phosphorylates TP53; CHEK1 phosphorylates TP53

Members (5): ASPP, Akt, MBD-R2, acj6, p53

Pathway: Regulation of TP53 Activity through Association with Co-factors
Reactome R-DME-6804759; GO: regulation of signal transduction by p53 class mediator (GO:1901796)

Part of: Regulation of TP53 Activity

Evidence (PubMed): 15598651, 25356872, 12524540, 20679336, 18278067, 22864287, 17719541, 20673990, 17145718, 11684014, 20691894, 15186775, 10329733, 14729977, 18719709, 17719542